MapMan bin: Protein translocation > nucleus > nucleocytoplasmic transport > nuclear pore complex (NPC) > inner ring > scaffold nucleoporin (NUP205)
Species: Aegilops tauschii
Database: MapMan bin assignment (PLAZA 5.0)
Identifier: 23.5.1.1.2.1
Parent bin: Protein translocation > nucleus > nucleocytoplasmic transport > nuclear pore complex (NPC) > inner ring

Genes assigned to this bin (1):
- AET6Gv20453500
